Organism: Streptococcus pneumoniae TIGR4
Source: SPNE170187Cyc 17.0 (computationally predicted pathway/genome database)

Steps:
1. 2-oxoglutarate + L-alanine <=> L-glutamate + pyruvate (EC 2.6.1.2)
   enzyme: aminotransferase, encoded by SP_1994; located in cytoplasm

Genes (1): SP_1994

The pathway described above is: alanine degradation III

Identifier: ALANINE-DEG3-PWY
Pathway class: Alanine Degradation
Evidence: computational
